Organism: Utricularia gibba
Source: MapMan bin assignment (PLAZA 5.0)

Catalytic component (1):
unitig_747.g21568

Membrane-anchor component (1):
unitig_32.g11435

MapMan bin: Protein modification > glycosylation > N-linked glycosylation > dolichol-phosphate-linked oligosaccharide precursor assembly > ALG13-ALG14 UDP-N-acetylglucosamine transferase heterodimer
Identifier: 18.1.1.4.2
Parent bin: Protein modification > glycosylation > N-linked glycosylation > dolichol-phosphate-linked oligosaccharide precursor assembly
Child terms with annotated genes: Protein modification > glycosylation > N-linked glycosylation > dolichol-phosphate-linked oligosaccharide precursor assembly > ALG13-ALG14 UDP-N-acetylglucosamine transferase heterodimer > catalytic component ALG13 (1); Protein modification > glycosylation > N-linked glycosylation > dolichol-phosphate-linked oligosaccharide precursor assembly > ALG13-ALG14 UDP-N-acetylglucosamine transferase heterodimer > membrane-anchor component ALG14 (1)
